RNA processing > mRNA silencing > transacting siRNA pathway > regulatory protein (CLSY3/4)
Populus trichocarpa, MapMan bin assignment (PLAZA 5.0)

Identifier: 16.9.1.2
Parent bin: RNA processing > mRNA silencing > transacting siRNA pathway

Genes assigned to this bin (1):
- LOC18105083 (SNF2 domain-containing protein CLASSY 3)
